Histidine biosynthesis in Dinoroseobacter shibae DFL 12 DSM 16493

Genome GCF_000018145.1 (Alphaproteobacteria); 9 of 11 orthologous groups present.

- PrsA, Phosphoribosylpyrophosphate synthetase (COG0462; EC 2.7.6.1): DSHI_RS14870 (WP_012179592.1, 340 aa)
  D-ribose 5-phosphate + ATP = 5-phospho-alpha-D-ribose 1-diphosphate + AMP + H(+)
- HisG, ATP phosphoribosyltransferase (COG0040; EC 2.4.2.17): DSHI_RS14980 (WP_012179614.1, 239 aa)
  1-(5-phospho-beta-D-ribosyl)-ATP + diphosphate = 5-phospho-alpha-D-ribose 1-diphosphate + ATP
- HisI2, Phosphoribosyl-ATP pyrophosphohydrolase (COG0140; EC 3.6.1.31): DSHI_RS13090 (WP_012179236.1, 102 aa)
  1-(5-phospho-beta-D-ribosyl)-ATP + H2O = 1-(5-phospho-beta-D-ribosyl)-5'-AMP + diphosphate + H(+)
- HisI1, Phosphoribosyl-AMP cyclohydrolase (COG0139; EC 3.5.4.19): DSHI_RS07715 (WP_012178187.1, 119 aa)
  1-(5-phospho-beta-D-ribosyl)-5'-AMP + H2O = 1-(5-phospho-beta-D-ribosyl)-5-[(5-phospho-beta-D-ribosylamino)methylideneamino]imidazole-4-carboxamide
- HisA, Phosphoribosylformimino-5-aminoimidazole carboxamide ribonucleotide (ProFAR) isomerase (COG0106; EC 5.3.1.16): DSHI_RS13105 (WP_012179239.1, 240 aa)
  1-(5-phospho-beta-D-ribosyl)-5-[(5-phospho-beta-D-ribosylamino)methylideneamino]imidazole-4-carboxamide = 5-[(5-phospho-1-deoxy-D-ribulos-1-ylimino)methylamino]-1-(5-phospho-beta-D-ribosyl)imidazole-4-carboxamide
- HisF, Imidazole glycerol-phosphate, synthase subunit (COG0107; EC 4.3.2.10): DSHI_RS13095 (WP_012179237.1, 253 aa)
  5-[(5-phospho-1-deoxy-D-ribulos-1-ylimino)methylamino]-1-(5-phospho-beta-D-ribosyl)imidazole-4-carboxamide + L-glutamine = D-erythro-1-(imidazol-4-yl)glycerol 3-phosphate + 5-amino-1-(5-phospho-beta-D-ribosyl)imidazole-4-carboxamide + L-glutamate + H(+)
- HisH, Imidazole glycerol-phosphate synthase, glutamine amidotransferase subunit (COG0118; EC 4.3.2.10): DSHI_RS04065 (WP_012177472.1, 212 aa)
  5-[(5-phospho-1-deoxy-D-ribulos-1-ylimino)methylamino]-1-(5-phospho-beta-D-ribosyl)imidazole-4-carboxamide + L-glutamine = D-erythro-1-(imidazol-4-yl)glycerol 3-phosphate + 5-amino-1-(5-phospho-beta-D-ribosyl)imidazole-4-carboxamide + L-glutamate + H(+)
- HisB2, Imidazole glycerol-phosphate dehydratase (COG0131; EC 4.2.1.19): DSHI_RS04060 (WP_012177471.1, 195 aa)
  D-erythro-1-(imidazol-4-yl)glycerol 3-phosphate = 3-(imidazol-4-yl)-2-oxopropyl phosphate + H2O
- HisD, Histidinol dehydrogenase (COG0141; EC 1.1.1.23): DSHI_RS05005 (WP_012177653.1, 438 aa), DSHI_RS10365 (WP_012178704.1, 435 aa), DSHI_RS11395 (WP_012178909.1, 441 aa)
  L-histidinol + 2 NAD(+) + H2O = L-histidine + 2 NADH + 3 H(+)
Not found in this genome: HisB1/GmhB (COG0241), HIS2 (COG1387)
